Arginine and proline metabolism in Cobetia marina JCM 21022
Subsystem of EMBL GEMs Cobetia marina JCM 21022, a genome-scale metabolic model of Cobetia marina JCM 21022. It holds 44 reactions and 43 genes.
The model file names no subsystems; reactions are grouped by the subsystem or pathway that their identifiers have in BiGG, VMH, KEGG or MetaCyc, so a group may be only a fragment of its pathway.

1. Acetylornithine deacetylase, EC 3.5.1.16
   N2-Acetyl-L-ornithine + H2O => Acetate + Ornithine  (cytosol)
   Genes: WP_084207947.1

2. Ornithine carbamoyltransferase, EC 2.1.3.3
   Carbamoyl phosphate + Ornithine <=> L-Citrulline + H+ + Phosphate  (cytosol)
   Genes: argF

3. Argininosuccinate synthase, EC 6.3.4.5
   L-Aspartate + ATP + L-Citrulline => AMP + N(omega)-(L-Arginino)succinate + H+ + Diphosphate  (cytosol)
   Genes: BFX80_RS04640

4. Argininosuccinate lyase, EC 4.3.2.1
   N(omega)-(L-Arginino)succinate <=> L-Arginine + Fumarate  (cytosol)
   Genes: argH

5. Arginine decarboxylase, EC 4.1.1.19
   L-Arginine + H+ => Agmatine + CO2  (cytosol)
   Genes: speA

6. L Arginine pyruvate transaminase, EC 2.6.1.84
   L-Arginine + Pyruvate <=> L-Alanine + 2-Oxoarginine  (cytosol)
   Genes: BFX80_RS10385

7. Oxoarginine decarboxylase, EC 4.1.1.75
   H+ + 2-Oxoarginine => CO2 + 4-Guanidinobutanal  (cytosol)
   Genes: BFX80_RS08480

8. 4 Guanidinobutanoate, EC 1.2.1.54
   H2O + NAD+ + 4-Guanidinobutanal => 2 H+ + NADH + 4 Guanidinobutanoate  (cytosol)
   Genes: BFX80_RS14140

9. 4-Guanidinobutanoate amidinohydrolase, EC 3.5.3.7
   H2O + 4 Guanidinobutanoate => 4-Aminobutanoate + Urea  (cytosol)
   Genes: speB

10. 4-aminobutyrate transaminase, EC 2.6.1.19
   4-Aminobutanoate + 2-Oxoglutarate => L-Glutamate + Succinic semialdehyde  (cytosol)
   Genes: WP_084209701.1

11. N-acetylglutamate synthase, EC 2.3.1.1
   Acetyl-CoA + L-Glutamate => N-Acetyl-L-glutamate + CoA + H+  (cytosol)
   Genes: argA or argJ

12. Acetylglutamate kinase, EC 2.7.2.8
   N-Acetyl-L-glutamate + ATP => N-Acetyl-L-glutamyl 5-phosphate + ADP  (cytosol)
   Genes: argB

13. N-acetyl-g-glutamyl-phosphate reductase, EC 1.2.1.38
   N-Acetyl-L-glutamate 5-semialdehyde + NADP+ + Phosphate <=> N-Acetyl-L-glutamyl 5-phosphate + H+ + NADPH  (cytosol)
   Genes: argC

14. Acetylornithine transaminase, EC 2.6.1.11
   N2-Acetyl-L-ornithine + 2-Oxoglutarate <=> N-Acetyl-L-glutamate 5-semialdehyde + L-Glutamate  (cytosol)
   Genes: BFX80_RS03035

15. N-acetylornithine deacetylase
   N-Acetyl-L-glutamate 5-semialdehyde + H2O => Acetate + L-Glutamate 5-semialdehyde  (cytosol)
   Genes: WP_084207947.1

16. L-glutamate 5-semialdehyde dehydratase (spontaneous)
   L-Glutamate 5-semialdehyde => 1-Pyrroline-5-carboxylate + H+ + H2O  (cytosol)
   Genes: none (spontaneous)

17. 1-pyrroline-5-carboxylate dehydrogenase, EC 1.5.1.12
   1-Pyrroline-5-carboxylate + 2 H2O + NAD+ => L-Glutamate + H+ + NADH  (cytosol)
   Genes: BFX80_RS07080 or WP_084209769.1

18. Glutamate 5-kinase, EC 2.7.2.11
   ATP + L-Glutamate => ADP + L-Glutamate 5-phosphate  (cytosol)
   Genes: proB

19. Glutamate-5-semialdehyde dehydrogenase, EC 1.2.1.41
   L-Glutamate 5-phosphate + H+ + NADPH => L-Glutamate 5-semialdehyde + NADP+ + Phosphate  (cytosol)
   Genes: BFX80_RS13365

20. 2-keto-4-methylthiobutyrate transamination, EC 2.6.1.5, 2.6.1.57
   L-Glutamate + 2-keto-4-methylthiobutyrate => 2-Oxoglutarate + L-Methionine  (cytosol)
   Genes: BFX80_RS10340

21. Putrescine Transaminase, EC 2.6.1.82
   2-Oxoglutarate + Putrescine => 4-Aminobutanal + L-Glutamate  (cytosol)

22. Aminobutyraldehyde dehydrogenase, EC 1.2.1.3
   4-Aminobutanal + H2O + NAD+ => 4-Aminobutanoate + 2 H+ + NADH  (cytosol)
   Genes: BFX80_RS06610 or BFX80_RS10220 or WP_084209673.1

23. Succinylornithine transaminase, EC 2.6.1.81
   2-Oxoglutarate + N2-Succinyl-L-ornithine => L-Glutamate + N2-Succinyl-L-glutamate 5-semialdehyde  (cytosol)
   Genes: BFX80_RS03035

24. Succinylglutamic semialdehyde dehydrogenase, EC 1.2.1.71
   H2O + NAD+ + N2-Succinyl-L-glutamate 5-semialdehyde => 2 H+ + NADH + N2-Succinyl-L-glutamate  (cytosol)
   Genes: astD

25. Succinylglutamate desuccinylase, EC 3.5.1.96
   H2O + N2-Succinyl-L-glutamate => L-Glutamate + Succinate  (cytosol)
   Genes: BFX80_RS03130

26. Pyrroline-5-carboxylate reductase, EC 1.5.1.2
   1-Pyrroline-5-carboxylate + 2 H+ + NADPH => NADP+ + L-Proline  (cytosol)
   Genes: proC

27. Proline dehydrogenase, EC 1.5.99.8
   FAD + L-Proline => 1-Pyrroline-5-carboxylate + FADH2 + H+  (cytosol)
   Genes: BFX80_RS07080 or WP_084209769.1

28. Succinate-semialdehyde dehydrogenase (NAD), EC 1.2.1.24
   H2O + NAD+ + Succinic semialdehyde => 2 H+ + NADH + Succinate  (cytosol)
   Genes: WP_084208426.1 or BFX80_RS08025 or BFX80_RS13480

29. Succinate-semialdehyde dehydrogenase (NADP), EC 1.2.1.79
   H2O + NADP+ + Succinic semialdehyde => 2 H+ + NADPH + Succinate  (cytosol)
   Genes: BFX80_RS06610 or BFX80_RS08025 or BFX80_RS10935 or BFX80_RS13480

30. Arginine succinyltransferase, EC 2.3.1.109
   L-Arginine + Succinyl-CoA => CoA + H+ + N2-Succinyl-L-arginine  (cytosol)
   Genes: astA

31. Succinylarginine dihydrolase, EC 3.5.3.23
   2 H+ + 2 H2O + N2-Succinyl-L-arginine => CO2 + 2 Ammonium + N2-Succinyl-L-ornithine  (cytosol)
   Genes: BFX80_RS03035 or astB

32. Ornithine cyclodeaminase, EC 4.3.1.12
   Ornithine => Ammonium + L-Proline  (cytosol)
   Genes: WP_084209612.1

33. Adenosylmethionine decarboxylase, EC 4.1.1.50
   S-Adenosyl-L-methionine + H+ => S-Adenosylmethioninamine + CO2  (cytosol)
   Genes: speD

34. Spermidine synthase, EC 2.5.1.16
   S-Adenosylmethioninamine + Putrescine => 5-Methylthioadenosine + H+ + Spermidine  (cytosol)

35. Methylthioadenosine nucleosidase, EC 3.2.2.9
   5-Methylthioadenosine + H2O => 5-Methylthio-D-ribose + Adenine  (cytosol)
   Genes: mtnN

36. 5-methylthioribose kinase, EC 2.7.1.100
   5-Methylthio-D-ribose + ATP => ADP + H+ + 5-Methylthio-5-deoxy-D-ribose 1-phosphate  (cytosol)
   Genes: mtnK

37. 5-methylthioribose-1-phosphate isomerase, EC 5.3.1.23
   5-Methylthio-5-deoxy-D-ribose 1-phosphate <=> 5-Methylthio-5-deoxy-D-ribulose 1-phosphate  (cytosol)
   Genes: mtnA

38. 5-Methylthio-5-deoxy-D-ribulose 1-phosphate dehydratase, EC 4.2.1.109
   5-Methylthio-5-deoxy-D-ribulose 1-phosphate => H2O + 2,3-diketo-5-methylthio-1-phosphopentane  (cytosol)

39. 2,3-diketo-5-methylthio-1-phosphopentane degradation reaction
   H2O + O2 + 2,3-diketo-5-methylthio-1-phosphopentane => Formate + 2 H+ + Phosphate + 2-keto-4-methylthiobutyrate  (cytosol)

40. 2 3 diketo 5 methylthio 1 phosphopentane degradation reaction
   3 H2O + 2,3-diketo-5-methylthio-1-phosphopentane => Formate + 6 H+ + Phosphate + 2-keto-4-methylthiobutyrate  (cytosol)

41. 5  methylthioadenosine phosphorylase, EC 2.4.2.28
   5-Methylthioadenosine + Phosphate => Adenine + 5-Methylthio-5-deoxy-D-ribose 1-phosphate  (cytosol)
   Genes: BFX80_RS13215

42. Aminopeptidase (pro-gly)
   H2O + L-Prolinylglycine => Glycine + L-Proline  (cytosol)
   Genes: pepN or BFX80_RS16140 or BFX80_RS16325

43. Arginine decarboxylase, EC 4.1.1.19
   L-Arginine + H+ => Agmatine + CO2  (periplasm)
   Genes: speA

44. Carbamoyl-phosphate synthase (glutamine-hydrolysing), EC 6.3.5.5
   2 ATP + L-Glutamine + H2O + Bicarbonate => 2 ADP + Carbamoyl phosphate + L-Glutamate + 2 H+ + Phosphate  (cytosol)
   Genes: carB or WP_084209489.1 or (carB and WP_084209489.1)